Butanoate metabolism - Thalassiosira pseudonana
KEGG pathway tps00650
Organism: Thalassiosira pseudonana (Eukaryotes > Protists > Stramenopiles > Diatoms)
The steps and any description are KEGG's general ones. This genome's genes are matched to them by orthology.
Class: Metabolism > Carbohydrate metabolism

## Reactions
Acetyl-CoA <=> Acetoacetyl-CoA. 2 Acetyl-CoA <=> CoA + Acetoacetyl-CoA (R00238, EC 2.3.1.9). Catalysed by acetyl-CoA C-acetyltransferase: AAT1_1 (THAPSDRAFT_28651).
Acetoacetyl-CoA + Acetyl-CoA => (S)-3-Hydroxy-3-methylglutaryl-CoA. (S)-3-Hydroxy-3-methylglutaryl-CoA + CoA <=> Acetyl-CoA + H2O + Acetoacetyl-CoA (R01978, EC 2.3.3.10). Catalysed by hydroxymethylglutaryl-CoA synthase: HMCS1 (THAPSDRAFT_260768).
Acetoacetate <=> Acetoacetyl-CoA. Succinyl-CoA + Acetoacetate <=> Succinate + Acetoacetyl-CoA (R00410, EC 2.8.3.5). Catalysed by 3-oxoacid CoA-transferase: OCT1 (THAPSDRAFT_31777).
Pyruvate => (S)-2-Acetolactate. (S)-2-Acetolactate + CO2 <=> 2 Pyruvate (R00226, EC 2.2.1.6). Catalysed by acetolactate synthase I/II/III large subunit: THAPSDRAFT_23175.
Butanoyl-CoA => Crotonoyl-CoA. Butanoyl-CoA + FAD <=> FADH2 + Crotonoyl-CoA (R01175, EC 1.3.8.1). Catalysed by butyryl-CoA dehydrogenase: ACD1 (THAPS_35710).
Crotonoyl-CoA <=> (S)-3-Hydroxybutanoyl-CoA. (S)-3-Hydroxybutanoyl-CoA <=> Crotonoyl-CoA + H2O (R03026, EC 4.2.1.17). Catalysed by enoyl-CoA hydratase: THAPSDRAFT_34511; enoyl-CoA hydratase / long-chain 3-hydroxyacyl-CoA dehydrogenase: THAPSDRAFT_26365.
(S)-3-Hydroxybutanoyl-CoA <=> Acetoacetyl-CoA. (S)-3-Hydroxybutanoyl-CoA + NAD+ <=> Acetoacetyl-CoA + NADH + H+ (R01975, EC 1.1.1.35). Catalysed by 3-hydroxyacyl-CoA dehydrogenase: THAPSDRAFT_11182.
